LPS O-antigen biosynthesis in Xanthomonas cerealis pv. cerealis

Class: Bacterial outer membrane biogenesis. Proteins placed by automatic annotation (unreviewed entries).

Member: dTDP-4-dehydrorhamnose reductase (EC 1.1.1.133). Genes: rfbD (E4A48_14125, A0A514EF71)
  dTDP-beta-L-rhamnose + NADP(+) = dTDP-4-dehydro-beta-L-rhamnose + NADPH + H(+) [RHEA:21796]
